A KEGG organism pathway
Organism: Staphylococcus lloydii (Prokaryotes > Bacteria > Bacilli > Staphylococcus)
Genes are placed on KEGG's reference pathway by orthology. The organism may not use every step.

Reaction sequence 1:
1. D-Galactose <=> alpha-D-Galactose (R10619, EC 5.1.3.3). Catalysed by aldose 1-epimerase: ISP08_03080.
2. alpha-D-Galactose => alpha-D-Galactose 1-phosphate. ATP + alpha-D-Galactose <=> ADP + alpha-D-Galactose 1-phosphate (R01092, EC 2.7.1.6). Catalysed by galactokinase: ISP08_03335.
3. alpha-D-Galactose 1-phosphate + UDP-glucose <=> UDP-alpha-D-galactose + D-Glucose 1-phosphate. UDP-glucose + alpha-D-Galactose 1-phosphate <=> D-Glucose 1-phosphate + UDP-alpha-D-galactose (R00955, EC 2.7.7.12). Catalysed by UDPglucose--hexose-1-phosphate uridylyltransferase: galT (ISP08_03345).
4. UDP-alpha-D-galactose <=> UDP-glucose. UDP-glucose <=> UDP-alpha-D-galactose (R00291, EC 5.1.3.2). Catalysed by UDP-glucose 4-epimerase: ISP08_00575, galE (ISP08_03340).

Further reactions:
- D-Tagatose 6-phosphate <=> D-Tagatose 1,6-bisphosphate. D-Tagatose 6-phosphate + ATP <=> D-Tagatose 1,6-bisphosphate + ADP (R03236, EC 2.7.1.11). Catalysed by 6-phosphofructokinase 1: pfkA (ISP08_05790).
- D-Tagatose 6-phosphate <=> D-Tagatose 1,6-bisphosphate. CTP + D-Tagatose 6-phosphate <=> CDP + D-Tagatose 1,6-bisphosphate (R03237, EC 2.7.1.11). Catalysed by 6-phosphofructokinase 1: pfkA.
- D-Tagatose 6-phosphate <=> D-Tagatose 1,6-bisphosphate. UTP + D-Tagatose 6-phosphate <=> UDP + D-Tagatose 1,6-bisphosphate (R03238, EC 2.7.1.11). Catalysed by 6-phosphofructokinase 1: pfkA.
- D-Tagatose 6-phosphate <=> D-Tagatose 1,6-bisphosphate. ITP + D-Tagatose 6-phosphate <=> IDP + D-Tagatose 1,6-bisphosphate (R03239, EC 2.7.1.11). Catalysed by 6-phosphofructokinase 1: pfkA.
- D-Galactose <=> D-Tagatose (R13545, EC 5.3.1.4). Catalysed by L-arabinose isomerase: araA (ISP08_00985).
- alpha-D-Glucose <=> alpha-D-Glucose 6-phosphate. ATP + alpha-D-Glucose <=> ADP + alpha-D-Glucose 6-phosphate (R01786, EC 2.7.1.2). Catalysed by glucokinase: ISP08_06495.
- Sucrose => D-Glucose + D-Fructose. Sucrose + H2O <=> D-Fructose + D-Glucose (R00801, EC 3.2.1.20, 3.2.1.26). Catalysed by alpha-glucosidase: ISP08_00940, ISP08_06680; beta-fructofuranosidase: ISP08_04415.
- Raffinose => Melibiose. Raffinose + H2O <=> Melibiose + D-Fructose (R02410, EC 3.2.1.26). Catalysed by beta-fructofuranosidase: ISP08_04415.
- Stachyose => D-Gal alpha 1->6D-Gal alpha 1->6D-Glucose. Stachyose + H2O <=> D-Gal alpha 1->6D-Gal alpha 1->6D-Glucose + D-Fructose (R03635, EC 3.2.1.26). Catalysed by beta-fructofuranosidase: ISP08_04415.
- D-Glucose 1-phosphate <=> UDP-glucose. UTP + D-Glucose 1-phosphate <=> Diphosphate + UDP-glucose (R00289, EC 2.7.7.9). Catalysed by UTP--glucose-1-phosphate uridylyltransferase: galU (ISP08_10255).
- D-Glucose 1-phosphate <=> alpha-D-Glucose 6-phosphate (R00959, EC 5.4.2.2). Catalysed by phosphoglucomutase: ISP08_08730.

This pathway is Galactose metabolism - Staphylococcus lloydii.
KEGG pathway sllo00052
Class: Metabolism > Carbohydrate metabolism

Modules complete in this genome:
- Galactose degradation, Leloir pathway, galactose => alpha-D-glucose-1P (M00632)
- UDP-Gal biosynthesis, Gal => UDP-Gal (M00554)
